Pyridoxine 5'-phosphate biosynthesis in Strongyloides venezuelensis

Class: Cofactor biosynthesis. Proteins placed by automatic annotation (unreviewed entries).

Sub-pathway: pyridoxine 5'-phosphate from D-erythrose 4-phosphate
Step 3 of 5: phosphoserine transaminase (EC 2.6.1.52). Genes: A0A0K0FY04
  O-phospho-L-serine + 2-oxoglutarate = 3-phosphooxypyruvate + L-glutamate [RHEA:14329]
  4-(phosphooxy)-L-threonine + 2-oxoglutarate = (R)-3-hydroxy-2-oxo-4-phosphooxybutanoate + L-glutamate [RHEA:16573]
